L-tryptophan degradation via kynurenine pathway in Aspergillus carbonarius ITEM 5010

Class: Amino-acid degradation. Proteins placed by automatic annotation (unreviewed entries).

Sub-pathway: L-kynurenine from L-tryptophan
Step 2 of 2: arylformamidase (EC 3.5.1.9). Genes: ASPCADRAFT_137280 (A0A1R3S328)
  N-formyl-L-kynurenine + H2O = L-kynurenine + formate + H(+) [RHEA:13009]
